Type IV secretion system in Pseudanabaena PCC 7367

Genome GCF_000317065.1 (Cyanobacteriota); 1 of 18 orthologous groups present.

- VirD4, Type IV secretion/DNA transfer system ATPase VirD4/TraG/TraD (COG3505): PSE7367_RS18855 (WP_015146149.1, 642 aa), PSE7367_RS18990 (WP_015146173.1, 687 aa)
Not found in this genome: VirB1 (COG6031), VirB2 (COG3838), VirB3 (COG3702), VirB4 (COG3451), VirB5 (COG6032), VirB6 (COG3704), VirB7 (COG6033), VirB8 (COG3736), VirB9 (COG3504), VirB10 (COG2948), VirB11 (COG0630), VirD2 (COG3843), VirJ (COG3946), TraF (COG4959), TrbD (COG5268), TrbF (COG3701), TrbL (COG3846)
